Organism: Litoreibacter albidus. Proteins placed by automatic annotation (unreviewed entries).

Sub-pathway: (R)-pantoate from 3-methyl-2-oxobutanoate
Step 1 of 2: 3-methyl-2-oxobutanoate hydroxymethyltransferase (EC 2.1.2.11). Genes: panB (SAMN04488001_2889, A0A1H3AIA8)
  (6R)-5,10-methylene-5,6,7,8-tetrahydrofolate + 3-methyl-2-oxobutanoate + H2O = 2-dehydropantoate + (6S)-5,6,7,8-tetrahydrofolate [RHEA:11824]

Sub-pathway: (R)-pantothenate from (R)-pantoate and beta-alanine
Step 1 of 1: pantoate--beta-alanine ligase (AMP-forming) (EC 6.3.2.1). Genes: panC (SAMN04488001_2890, A0A1H3AJY4)
  (R)-pantoate + beta-alanine + ATP = (R)-pantothenate + AMP + diphosphate + H(+) [RHEA:10912]

Pathway: (R)-pantothenate biosynthesis (cofactor biosynthesis) in Litoreibacter albidus.
